Organism: Eragrostis tef
Source: PlantRegMap
Method: promoter scan with the factor's binding motif, no further support

Genes with the motif in their promoter (219):
augustus_masked-C8454641-abinit-gene-0.1, augustus_masked-scaffold1023-abinit-gene-0.2, augustus_masked-scaffold10654-abinit-gene-1.1, augustus_masked-scaffold114-abinit-gene-0.2, augustus_masked-scaffold1145-abinit-gene-0.0, augustus_masked-scaffold12045-abinit-gene-0.1, augustus_masked-scaffold1219-abinit-gene-1.9, augustus_masked-scaffold1281-abinit-gene-2.7, augustus_masked-scaffold12876-abinit-gene-0.3, augustus_masked-scaffold12999-abinit-gene-0.2, augustus_masked-scaffold15928-abinit-gene-0.1, augustus_masked-scaffold1710-abinit-gene-0.1, augustus_masked-scaffold1743-abinit-gene-1.2, augustus_masked-scaffold1931-abinit-gene-1.3, augustus_masked-scaffold1931-abinit-gene-1.4, augustus_masked-scaffold2267-abinit-gene-1.0, augustus_masked-scaffold3337-abinit-gene-0.5, augustus_masked-scaffold371-abinit-gene-2.9, augustus_masked-scaffold380-abinit-gene-2.15, augustus_masked-scaffold405-abinit-gene-0.3, augustus_masked-scaffold4556-abinit-gene-0.10, augustus_masked-scaffold5236-abinit-gene-0.2, augustus_masked-scaffold5329-abinit-gene-0.5, augustus_masked-scaffold6556-abinit-gene-0.9, augustus_masked-scaffold7013-abinit-gene-0.13,
augustus_masked-scaffold7335-abinit-gene-0.3, augustus_masked-scaffold8-abinit-gene-0.16, augustus_masked-scaffold8624-abinit-gene-0.2, augustus_masked-scaffold880-abinit-gene-2.0, augustus_masked-scaffold885-abinit-gene-0.0, augustus_masked-scaffold9714-abinit-gene-0.0, maker-C8409059-snap-gene-0.1, maker-scaffold10091-augustus-gene-0.18, maker-scaffold10178-snap-gene-0.26, maker-scaffold10189-snap-gene-0.19, maker-scaffold1020-snap-gene-0.42, maker-scaffold1024-snap-gene-0.14, maker-scaffold1028-augustus-gene-2.35, maker-scaffold1039-augustus-gene-4.18, maker-scaffold10432-augustus-gene-0.16, maker-scaffold105-snap-gene-5.71, maker-scaffold10605-augustus-gene-0.22, maker-scaffold10805-augustus-gene-0.14, maker-scaffold10845-snap-gene-0.21, maker-scaffold11114-augustus-gene-0.45, maker-scaffold1119-augustus-gene-2.6, maker-scaffold1131-snap-gene-0.27, maker-scaffold1142-augustus-gene-0.35, maker-scaffold1152-augustus-gene-2.62, maker-scaffold1155-augustus-gene-0.21,
maker-scaffold1201-snap-gene-2.45, maker-scaffold1220-snap-gene-0.15, maker-scaffold1225-snap-gene-0.30, maker-scaffold12272-augustus-gene-0.2, maker-scaffold1252-snap-gene-0.26, maker-scaffold1272-augustus-gene-1.42, maker-scaffold1281-snap-gene-2.44, maker-scaffold130-augustus-gene-3.42, maker-scaffold1306-augustus-gene-0.23, maker-scaffold13064-snap-gene-0.10, maker-scaffold1365-augustus-gene-0.33, maker-scaffold1400-augustus-gene-1.13, maker-scaffold1464-snap-gene-0.56, maker-scaffold1479-snap-gene-0.47, maker-scaffold15326-augustus-gene-0.22, maker-scaffold1534-snap-gene-0.18, maker-scaffold1577-snap-gene-1.43, maker-scaffold1728-augustus-gene-0.37, maker-scaffold1728-snap-gene-0.42, maker-scaffold1739-snap-gene-0.30, maker-scaffold18056-snap-gene-0.4, maker-scaffold1898-snap-gene-0.49, maker-scaffold1951-snap-gene-0.39, maker-scaffold1958-snap-gene-0.55, maker-scaffold196-snap-gene-0.38,
maker-scaffold1969-augustus-gene-0.19, maker-scaffold2011-augustus-gene-0.27, maker-scaffold2050-snap-gene-0.54, maker-scaffold2071-augustus-gene-1.34, maker-scaffold2071-augustus-gene-1.40, maker-scaffold2085-snap-gene-1.40, maker-scaffold21216-augustus-gene-0.5, maker-scaffold2130-augustus-gene-2.28, maker-scaffold2162-augustus-gene-0.38, maker-scaffold217-augustus-gene-2.37, maker-scaffold2176-snap-gene-2.13, maker-scaffold2224-snap-gene-1.79, maker-scaffold2383-augustus-gene-1.27, maker-scaffold2421-augustus-gene-2.4, maker-scaffold244-snap-gene-0.60, maker-scaffold2443-snap-gene-0.39, maker-scaffold2462-augustus-gene-0.28, maker-scaffold2483-snap-gene-0.44, maker-scaffold25-augustus-gene-0.25, maker-scaffold2598-augustus-gene-1.19, maker-scaffold271-snap-gene-2.57, maker-scaffold2740-snap-gene-0.21, maker-scaffold2786-snap-gene-0.38, maker-scaffold2893-snap-gene-1.41, maker-scaffold2910-augustus-gene-0.29,
maker-scaffold2923-augustus-gene-1.34, maker-scaffold2926-augustus-gene-0.44, maker-scaffold2975-snap-gene-0.25, maker-scaffold3078-snap-gene-3.51, maker-scaffold3096-augustus-gene-1.50, maker-scaffold3096-augustus-gene-1.59, maker-scaffold3116-augustus-gene-0.27, maker-scaffold3126-snap-gene-1.16, maker-scaffold313-snap-gene-0.26, maker-scaffold3183-snap-gene-0.48, maker-scaffold3234-augustus-gene-0.52, maker-scaffold3312-augustus-gene-1.28, maker-scaffold3312-snap-gene-1.33, maker-scaffold3312-snap-gene-1.37, maker-scaffold3323-snap-gene-1.55, maker-scaffold3338-augustus-gene-0.25, maker-scaffold3368-augustus-gene-2.17, maker-scaffold345-snap-gene-1.28, maker-scaffold349-augustus-gene-1.46, maker-scaffold352-snap-gene-0.33, maker-scaffold3548-augustus-gene-1.52, maker-scaffold3572-augustus-gene-0.40, maker-scaffold3578-snap-gene-1.41, maker-scaffold3643-augustus-gene-1.8, maker-scaffold371-augustus-gene-0.38,
maker-scaffold3714-snap-gene-1.36, maker-scaffold3764-augustus-gene-0.34, maker-scaffold3770-augustus-gene-0.34, maker-scaffold3790-augustus-gene-0.29, maker-scaffold3790-snap-gene-0.34, maker-scaffold3842-augustus-gene-1.22, maker-scaffold3852-augustus-gene-0.34, maker-scaffold395-augustus-gene-1.22, maker-scaffold4027-augustus-gene-0.33, maker-scaffold4154-snap-gene-0.14, maker-scaffold4174-augustus-gene-1.38, maker-scaffold423-augustus-gene-0.36, maker-scaffold4243-snap-gene-0.18, maker-scaffold4337-augustus-gene-0.30, maker-scaffold4568-snap-gene-0.7, maker-scaffold4836-snap-gene-1.16, maker-scaffold490-snap-gene-0.45, maker-scaffold5112-augustus-gene-0.12, maker-scaffold5181-augustus-gene-1.21, maker-scaffold5214-snap-gene-1.42, maker-scaffold5278-augustus-gene-0.32, maker-scaffold535-augustus-gene-1.22, maker-scaffold5350-augustus-gene-0.45, maker-scaffold5514-snap-gene-0.17, maker-scaffold5600-augustus-gene-1.42,
maker-scaffold578-augustus-gene-1.30, maker-scaffold5814-snap-gene-0.26, maker-scaffold5892-augustus-gene-0.19, maker-scaffold6048-snap-gene-1.41, maker-scaffold6199-augustus-gene-0.25, maker-scaffold62-augustus-gene-1.33, maker-scaffold6383-augustus-gene-1.35, maker-scaffold640-snap-gene-0.30, maker-scaffold6412-augustus-gene-0.21, maker-scaffold6447-augustus-gene-1.10, maker-scaffold6447-augustus-gene-1.11, maker-scaffold661-snap-gene-2.39, maker-scaffold6642-augustus-gene-0.29, maker-scaffold6676-snap-gene-0.27, maker-scaffold6777-snap-gene-0.50, maker-scaffold6785-augustus-gene-0.17, maker-scaffold6829-augustus-gene-0.33, maker-scaffold6943-snap-gene-0.30, maker-scaffold7009-snap-gene-1.45, maker-scaffold7085-augustus-gene-0.46, maker-scaffold714-augustus-gene-1.44, maker-scaffold718-snap-gene-0.53, maker-scaffold722-snap-gene-1.41, maker-scaffold7436-augustus-gene-0.12, maker-scaffold75-augustus-gene-1.35,
maker-scaffold759-augustus-gene-1.35, maker-scaffold762-snap-gene-1.38, maker-scaffold7631-snap-gene-0.37, maker-scaffold766-augustus-gene-0.44, maker-scaffold766-snap-gene-0.51, maker-scaffold7662-snap-gene-1.21, maker-scaffold782-snap-gene-0.26, maker-scaffold786-augustus-gene-0.32, maker-scaffold7875-snap-gene-0.30, maker-scaffold7881-augustus-gene-0.14, maker-scaffold8096-snap-gene-0.52, maker-scaffold8213-augustus-gene-0.34, maker-scaffold8213-augustus-gene-0.35, maker-scaffold822-augustus-gene-0.23, maker-scaffold8589-snap-gene-0.21, maker-scaffold8810-augustus-gene-1.9, maker-scaffold9119-augustus-gene-0.39, maker-scaffold9168-snap-gene-0.17, maker-scaffold932-snap-gene-0.36, maker-scaffold932-snap-gene-0.40, maker-scaffold988-augustus-gene-1.42, maker-scaffold9896-snap-gene-1.41, maker-scaffold9918-augustus-gene-0.26, maker-scaffold9926-snap-gene-0.63, maker-scaffold9947-snap-gene-0.32,
snap_masked-scaffold10048-abinit-gene-0.19, snap_masked-scaffold1118-abinit-gene-2.20, snap_masked-scaffold12329-abinit-gene-0.12, snap_masked-scaffold1603-abinit-gene-0.22, snap_masked-scaffold1727-abinit-gene-0.16, snap_masked-scaffold2092-abinit-gene-0.22, snap_masked-scaffold2532-abinit-gene-0.12, snap_masked-scaffold3167-abinit-gene-1.34, snap_masked-scaffold3284-abinit-gene-0.13, snap_masked-scaffold4359-abinit-gene-2.15, snap_masked-scaffold525-abinit-gene-0.9, snap_masked-scaffold590-abinit-gene-1.19, snap_masked-scaffold5973-abinit-gene-0.20, snap_masked-scaffold605-abinit-gene-1.6, snap_masked-scaffold613-abinit-gene-1.12, snap_masked-scaffold815-abinit-gene-1.21, snap_masked-scaffold8292-abinit-gene-0.23, snap_masked-scaffold8780-abinit-gene-0.15, snap_masked-scaffold8839-abinit-gene-0.14

Regulon: maker-scaffold4585-augustus-gene-2.18 targets
